Dimethylallyl diphosphate biosynthesis in Amnibacterium kyonggiense

Class: Isoprenoid biosynthesis. Proteins placed by automatic annotation (unreviewed entries).

Sub-pathway: dimethylallyl diphosphate from (2E)-4-hydroxy-3-methylbutenyl diphosphate
Step 1 of 1: 4-hydroxy-3-methylbut-2-enyl diphosphate reductase (EC 1.17.7.4). Genes: ispH (CLV52_3134, A0A4R7FF85)
  dimethylallyl diphosphate + 2 oxidized [2Fe-2S]-[ferredoxin] + H2O = (2E)-4-hydroxy-3-methylbut-2-enyl diphosphate + 2 reduced [2Fe-2S]-[ferredoxin] + 2 H(+) [RHEA:24825]
  isopentenyl diphosphate + 2 oxidized [2Fe-2S]-[ferredoxin] + H2O = (2E)-4-hydroxy-3-methylbut-2-enyl diphosphate + 2 reduced [2Fe-2S]-[ferredoxin] + 2 H(+) [RHEA:24488]

Sub-pathway: dimethylallyl diphosphate from isopentenyl diphosphate
Step 1 of 1: isopentenyl-diphosphate Delta-isomerase (EC 5.3.3.2). Genes: idi (CLV52_0424, A0A4R7FQD1)
  isopentenyl diphosphate = dimethylallyl diphosphate [RHEA:23284]
